Organism: Ruminococcus gnavus ATCC 29149, genome GCF_009831375.1 (Clostridia); 7 of 14 orthologous groups of one pathway present.

- GlnS, Glutamyl-tRNA synthetase (COG0008; EC 6.1.1.17): RGna_RS01175 (WP_009243851.1, 554 aa), RGna_RS04870 (WP_009244376.1, 486 aa)
  tRNA(Glu) + L-glutamate + ATP = L-glutamyl-tRNA(Glu) + AMP + diphosphate
- HemC, Porphobilinogen deaminase (COG0181; EC 2.5.1.61): RGna_RS05515 (WP_004844303.1, 295 aa)
  4 porphobilinogen + H2O = hydroxymethylbilane + 4 NH4(+)
- HemD, Uroporphyrinogen-III synthase (COG1587; EC 4.2.1.75): RGna_RS05510 (WP_225084044.1, 527 aa)
  hydroxymethylbilane = uroporphyrinogen III + H2O
- HemN, Coproporphyrinogen III oxidase, SAM-dependent (COG0635; EC 1.3.98.3): RGna_RS00730 (WP_004840507.1, 385 aa), RGna_RS05870 (WP_172624253.1, 475 aa)
  coproporphyrinogen III + 2 S-adenosyl-L-methionine = protoporphyrinogen IX + 2 5'-deoxyadenosine + 2 L-methionine + 2 CO2
- FldA, Protoporphyrinogen IX dehydrogenase (menaquionone) (COG0716; EC 1.3.5.3): RGna_RS05365 (WP_004844266.1, 144 aa), RGna_RS05660 (WP_009244458.1, 259 aa), RGna_RS07545 (WP_004840111.1, 151 aa)
  protoporphyrinogen IX + 3 a quinone = protoporphyrin IX + 3 a quinol
- HemY, Protoporphyrinogen IX oxidase (COG1232; EC 1.3.3.4): RGna_RS00125 (WP_004843329.1, 405 aa)
  protoporphyrinogen IX + 3 O2 = protoporphyrin IX + 3 H2O2
- CysG2, Siroheme synthase (precorrin-2 oxidase/ferrochelatase domain) (COG1648; EC 1.3.1.76): RGna_RS05470 (WP_039960054.1, 162 aa)
  precorrin-2 + NAD(+) = sirohydrochlorin + NADH + 2 H(+)
Not found in this genome: HemA (COG0373), HemL (COG0001), HemB (COG0113), HemE (COG0407), HemF (COG0408), HemJ (COG1981), HemH (COG0276)

Pathway or system: Heme biosynthesis.
